Carbohydrate-active enzymes of one genome, by CAZy family (locus or protein name [GenBank protein]).
Glycoside Hydrolases (GH) in 42 proteins; GlycosylTransferases (GT) in 36 proteins; Polysaccharide Lyases (PL) in 3 proteins; Carbohydrate Esterases (CE) in 4 proteins; Auxiliary Activitys (AA) in 2 proteins; Carbohydrate-Binding Modules (CBM) in 16 proteins

GH2
  HUZ96_06635 [QPX92540.1]
GH3
  HUZ96_03230 [QPX91916.1]
  HUZ96_00480 (NagZ) [QPX91410.1]
  HUZ96_04810 [QPX92218.1]
  HUZ96_14880 [QPX94069.1]
GH5
  HUZ96_10100 [QPX95550.1]
GH13
  HUZ96_10820 [QPX93318.1]
  HUZ96_10845 [QPX93322.1]
  HUZ96_03905 (TreY) [QPX92042.1]
GH15
  HUZ96_21685 [QPX95349.1]
GH18
  HUZ96_01285 [QPX91560.1]
GH19
  HUZ96_02865 [QPX91851.1]
GH20
  HUZ96_20280 [QPX95085.1]
GH23
  HUZ96_20355 [QPX95100.1]
  HUZ96_14285 [QPX93956.1]
  HUZ96_09100 [QPX92996.1]
GH23+CBM50
  HUZ96_01010 [QPX91509.1]
  HUZ96_11755 [QPX93492.1]
GH24
  HUZ96_18115 [QPX95619.1]
GH31+CBM32+CBM51
  HUZ96_18275 [QPX94704.1]
GH73
  HUZ96_06065 (FlgJ) [QPX92436.1]
GH77
  HUZ96_03900 [QPX92041.1]
GH92
  HUZ96_20685 [QPX95163.1]
  HUZ96_06660 [QPX92545.1]
  HUZ96_04150 [QPX92091.1]
GH97
  HUZ96_10835 [QPX95558.1]
GH102
  HUZ96_15995 [QPX94281.1]
GH103
  HUZ96_20170 (MltB) [QPX95065.1]
  HUZ96_16975 [QPX94459.1]
GH104
  HUZ96_11450 [QPX93437.1]
GH109
  HUZ96_18285 [QPX94706.1]
GH144
  HUZ96_01915 [QPX91676.1]
GH186
  HUZ96_16295 [QPX94340.1]
GHnc
  HUZ96_02815 [QPX91845.1]
  HUZ96_15810 [QPX95597.1]
  HUZ96_20175 [QPX95066.1]
  HUZ96_11570 (MltG) [QPX93460.1]
GT1
  HUZ96_17200 [QPX94503.1]
GT2
  HUZ96_17150 [QPX94493.1]
  HUZ96_06945 [QPX92599.1]
  HUZ96_13515 [QPX93807.1]
  HUZ96_17355 [QPX94532.1]
  HUZ96_00045 [QPX91326.1]
  HUZ96_04925 [QPX92236.1]
  HUZ96_19720 (MdoH) [QPX94976.1]
  HUZ96_01740 (PgaC) [QPX95459.1]
  HUZ96_22040 [QPX95413.1]
  HUZ96_19555 [QPX94945.1]
GT4
  HUZ96_19550 [QPX94944.1]
  HUZ96_12200 [QPX93569.1]
  HUZ96_20695 [QPX95165.1]
  HUZ96_06965 [QPX92603.1]
  HUZ96_06970 [QPX92604.1]
  HUZ96_01130 [QPX91533.1]
  HUZ96_06950 [QPX92600.1]
GT5
  HUZ96_03885 (GlgA) [QPX92038.1]
GT9
  HUZ96_11715 [QPX93485.1]
GT19
  HUZ96_09645 (LpxB) [QPX93099.1]
GT20
  HUZ96_21680 (OtsA) [QPX95348.1]
GT28
  HUZ96_13210 (MurG) [QPX93754.1]
GT30
  HUZ96_20715 (WaaA) [QPX95169.1]
GT41
  HUZ96_12675 [QPX93653.1]
GT51
  HUZ96_22045 (MrcB) [QPX95414.1]
  HUZ96_00230 (PbpC) [QPX91363.1]
  HUZ96_21250 [QPX95268.1]
  HUZ96_00040 (MtgA) [QPX91325.1]
GT119
  HUZ96_13215 (FtsW) [QPX93755.1]
  HUZ96_20160 (RodA) [QPX95063.1]
  HUZ96_20165 (RodA) [QPX95064.1]
GT121
  HUZ96_19545 [QPX94943.1]
  HUZ96_20700 [QPX95166.1]
GTnc
  HUZ96_13470 [QPX93798.1]
  HUZ96_13520 [QPX93808.1]
PL5
  HUZ96_09735 [QPX93116.1]
PL6
  HUZ96_04650 [QPX92187.1]
PL17
  HUZ96_04645 [QPX92186.1]
CE4+GHnc
  HUZ96_01745 (PgaB) [QPX91644.1]
CE9
  HUZ96_18250 (NagA) [QPX94699.1]
  HUZ96_20310 (NagA) [QPX95091.1]
CE11
  HUZ96_13180 [QPX93748.1]
AA10+CBM73
  HUZ96_17705 [QPX94596.1]
  HUZ96_17700 [QPX94595.1]
CBM12+GH18
  HUZ96_13595 [QPX93823.1]
CBM32
  HUZ96_07060 [QPX92619.1]
CBM48+GH13
  HUZ96_03915 (GlgX) [QPX92044.1]
  HUZ96_03895 (TreZ) [QPX92040.1]
CBM50
  HUZ96_08540 [QPX92898.1]
  HUZ96_00740 [QPX91459.1]
  HUZ96_19520 [QPX94938.1]
  HUZ96_19055 [QPX94848.1]
CBMnc
  HUZ96_01935 [QPX91680.1]
CBMnc+GH13
  HUZ96_03890 [QPX92039.1]

Name of this entry: Stenotrophomonas maltophilia Oak Ridge strain 02.